One subsystem of Chlorella Ohadii GEM (fayazsoleymani/c_ohadii_GEM), a genome-scale metabolic model of Chlorella ohadii: 3 reactions and 2 genes.
The model file names no subsystems; reactions are grouped by the subsystem or pathway that their identifiers have in BiGG, VMH, KEGG or MetaCyc, so a group may be only a fragment of its pathway.

reaction | equation | compartment | EC | gene rule | PMID
tyrosine 3-monooxygenase | 5678-TETRAHYDROPTERIDINE + oxygen + L-tyrosine → 4a-Hydroxytetrahydroopteridines + L-dopa | mitochondrion | 1.14.16.2 | KAI7840231.1 | -
4,5-DOPA dioxygenase extradiol;4,5-DOPA-dioxygenase | oxygen [chloroplast] + L-dopa [chloroplast] + 1.06553e-05 prot_KAI7835473.1 [0] → 4,5-seco-dopa [chloroplast] + H+ [chloroplast] | several | 1.13.11.29 | KAI7846469.1 | -
R08837 | 4,5-seco-dopa → betalamate + H2O + H+ | cytoplasm | - | - | -

Subsystem: betalamic acid biosynthesis